EMBL GEMs Corynebacterium capitovis DSM 44611: Cysteine Metabolism
Organism: Corynebacterium capitovis DSM 44611
7 reactions and 12 genes.
The model file names no subsystems; reactions are grouped by the subsystem or pathway that their identifiers have in BiGG, VMH, KEGG or MetaCyc, so a group may be only a fragment of its pathway.

1. Alanyl aminopeptidase (cys-gly), EC 3.4.13.18
   Cys-Gly + H2O -> L-Cysteine + Glycine  (cytosol)
   Genes: WP_018016544.1 or WP_018016720.1

2. Sulfate adenyltransferase, EC 2.7.7.4
   ATP + GTP + H2O + Sulfate -> Adenosine 5'-phosphosulfate + GDP + Phosphate + Diphosphate  (cytosol)
   Genes: WP_018017468.1 or (WP_018018242.1 and WP_018018243.1)

3. Adenylyl-sulfate kinase, EC 2.7.1.25
   Adenosine 5'-phosphosulfate + ATP -> ADP + H+ + 3'-Phosphoadenylyl sulfate  (cytosol)
   Genes: WP_018018242.1 and WP_018018243.1

4. Phosphoadenylyl-sulfate reductase (thioredoxin), EC 1.8.4.8
   3'-Phosphoadenylyl sulfate + Reduced thioredoxin -> 2 H+ + Adenosine 3',5'-bisphosphate + Sulfite + Oxidized thioredoxin  (cytosol)
   Genes: WP_018017120.1 or WP_018017213.1 or WP_018018244.1

5. 3',5'-bisphosphate nucleotidase, EC 3.1.3.7
   H2O + Adenosine 3',5'-bisphosphate -> AMP + Phosphate  (cytosol)
   Genes: WP_026157193.1

6. Serine O-acetyltransferase, EC 2.3.1.30
   Acetyl-CoA + L-Serine <-> O-Acetyl-L-serine + CoA  (cytosol)
   Genes: WP_018018088.1

7. Cysteine synthase, EC 2.5.1.65
   O-Acetyl-L-serine + Hydrogen sulfide -> Acetate + L-Cysteine + H+  (cytosol)
   Genes: WP_018017771.1 or WP_018018087.1